Nicotinate and nicotinamide metabolism in unclassified Lachnospiraceae (metagenomic species pangenome msp_1010)
Subsystem of Gut microbiome atlas model msp_1010, a genome-scale metabolic model of unclassified Lachnospiraceae (metagenomic species pangenome msp_1010). It holds 17 reactions.
The model file names no subsystems; reactions are grouped by the subsystem or pathway that their identifiers have in BiGG, VMH, KEGG or MetaCyc, so a group may be only a fragment of its pathway.

- H2O + NAD → AMP + Nicotinamide ribonucleotide in the cytosol. NAD+ phosphohydrolase (EC 3.6.1.22, 3.6.1.9), no gene assigned.
- ATP + Nicotinamide ribonucleotide ⇌ NAD + PPi in the cytosol. ATP:nicotinamide-nucleotide adenylyltransferase (EC 2.7.7.1, 2.7.7.18), no gene assigned.
- H2O + Nicotinamide ribonucleotide → NH3 + Nicotinate ribonucleotide in the cytosol. Nicotinamide-D-ribonucleotide amidohydrolase (EC 3.5.1.42), no gene assigned.
- PPi + Nicotinate ribonucleotide ⇌ H+ + PRPP + Niacin in the cytosol. Nicotinate D-ribonucleotide:pyrophosphate phosphoribosyltransferase (EC 2.4.2.11), no gene assigned.
- CO2 + PPi + Nicotinate ribonucleotide ⇌ 2 H+ + PRPP + Quinolinate in the cytosol. Nicotinate-nucleotide:pyrophosphate phosphoribosyltransferase (EC 2.4.2.19), no gene assigned.
- Phosphate + Nicotinate D-ribonucleoside ⇌ Niacin + Ribose 1-phosphate in the cytosol. Nicotinate D-ribonucleoside:orthophosphate ribosyltransferase (EC 2.4.2.1), no gene assigned.
- Phosphate + N-Ribosylnicotinamide ⇌ Nicotinamide + Ribose 1-phosphate in the cytosol. N-Ribosylnicotinamide:orthophosphate ribosyltransferase (EC 2.4.2.1), no gene assigned.
- H2O + Nicotinamide → NH3 + Niacin in the cytosol. Nicotinamide amidohydrolase (EC 3.5.1.19), no gene assigned.
- ATP + Nicotinate ribonucleotide ⇌ PPi + Deamido-NAD in the cytosol. ATP:nicotinamide-nucleotide adenylyltransferase (EC 2.7.7.1, 2.7.7.18), no gene assigned.
- H2O + ATP + L-Glutamine + Deamido-NAD → NAD + PPi + AMP + L-Glutamate in the cytosol. Deamido-NAD+:L-glutamine amido-ligase (AMP-forming) (EC 6.3.5.1), no gene assigned.
- H2O + Deamido-NAD → AMP + Nicotinate ribonucleotide in the cytosol. Deamino-NAD+ nucleotidohydrolase (EC 3.6.1.9, 3.6.1.22), no gene assigned.
- H2O + Nicotinate ribonucleotide → Phosphate + H+ + Nicotinate D-ribonucleoside in the cytosol. Nicotinate D-ribonucleotide phosphohydrolase (EC 3.1.3.5), no gene assigned.
- H2O + Nicotinamide ribonucleotide → Phosphate + H+ + N-Ribosylnicotinamide in the cytosol. Nicotinamide ribonucleotide phosphohydrolase (EC 3.1.3.5), no gene assigned.
- ATP + NAD → NADP + ADP in the cytosol. ATP:NAD+ 2'-phosphotransferase (EC 2.7.1.23), no gene assigned.
- O2 + L-Aspartate → H2O2 + H+ + Iminoaspartate in the cytosol. L-aspartate oxidase (EC 1.4.3.16), no gene assigned.
- Glycerone-phosphate + Iminoaspartate → 2 H2O + Phosphate + H+ + Quinolinate in the cytosol. quinolinate synthase (EC 2.5.1.72), no gene assigned.
- NADPH + H+ + 6-Hydroxynicotinate → H2O + NADP + Niacin in the cytosol. nicotinate:NADP+ 6-oxidoreductase (hydroxylating) (EC 1.17.1.5), no gene assigned.